Transport in Paenibacillus pasadenensis DSM 19293
Subsystem of EMBL GEMs Paenibacillus pasadenensis DSM 19293, a genome-scale metabolic model of Paenibacillus pasadenensis DSM 19293. It holds 99 reactions and 125 genes.
The model file names no subsystems; reactions are grouped by the subsystem or pathway that their identifiers have in BiGG, VMH, KEGG or MetaCyc, so a group may be only a fragment of its pathway.

- H+ [extracellular space] + 2 Hydroxymethyl phenol [extracellular space] <=> H+ [cytosol] + 2 Hydroxymethyl phenol [cytosol]. 2  hydroxymethyl phenol transport inout via proton symport, no gene assigned.
- H+ [extracellular space] + 2-Phosphoglycolate [extracellular space] <=> 2-Phosphoglycolate [cytosol] + H+ [cytosol]. 2 Phosphoglycolate transport inout via proton symport, no gene assigned.
- 3'-AMP [extracellular space] + H+ [extracellular space] <=> H+ [cytosol] + 3'-AMP [cytosol]. 3  AMP transport inout via proton symport, no gene assigned.
- 3'-cmp [extracellular space] + H+ [extracellular space] <=> H+ [cytosol] + 3'-cmp [cytosol]. 3  CMP transport in via proton symport, no gene assigned.
- 3'-GMP [extracellular space] + H+ [extracellular space] <=> H+ [cytosol] + 3'-GMP [cytosol]. Guanosine 3  phsophate transport inout via proton symport, no gene assigned.
- 3'-UMP [extracellular space] + H+ [extracellular space] <=> H+ [cytosol] + 3'-UMP [cytosol]. 3  UMP transport in via proton symport, no gene assigned.
- L Arabinitol [extracellular space] <=> L Arabinitol [cytosol]. L arabinitol transport via passive diffusion, no gene assigned.
- Phosphoenolpyruvate [cytosol] + N-Acetyl-D-glucosamine [extracellular space] => N-Acetyl-D-glucosamine 6-phosphate [cytosol] + Pyruvate [cytosol]. N-Acetyl-D-glucosamine transport via PEP:Pyr PTS, encoded by WP_028596933.1 and WP_028599294.1 and WP_052332842.1.
- Putrescine [cytosol] + Agmatine [periplasm] <=> Agmatine [cytosol] + Putrescine [periplasm]. Agmatine/putrescine antiporter (periplasm), encoded by WP_052333187.1.
- ATP [cytosol] + H2O [cytosol] + L-Arabinose [extracellular space] => ADP [cytosol] + L-Arabinose [cytosol] + H+ [cytosol] + Phosphate [cytosol]. L-arabinose transport via ABC system (EC 3.6.3.17), encoded by WP_028599214.1 and WP_028599216.1 and WP_028599421.1.
- Phosphoenolpyruvate [cytosol] + Arbutin [extracellular space] => Arbutin 6-phosphate [cytosol] + Pyruvate [cytosol]. Arbutin transport via PEPPyr PTS, no gene assigned.
- L-Aspartate [extracellular space] + H+ [extracellular space] <=> L-Aspartate [cytosol] + H+ [cytosol]. L aspartate reversible transport via proton symport, encoded by WP_028598621.1.
- ATP [cytosol] + H2O [cytosol] + Butanesulfonate [extracellular space] => ADP [cytosol] + H+ [cytosol] + Phosphate [cytosol] + Butanesulfonate [cytosol]. Butanesulfonate transport via ABC system, encoded by WP_028598120.1 and WP_043111074.1 and WP_052333068.1.
- ATP [cytosol] + Calcium [cytosol] + H2O [cytosol] => ADP [cytosol] + H+ [cytosol] + Phosphate [cytosol] + Calcium [extracellular space]. Calcium efflux  via ABC system (EC 3.6.3, 3.6.3.8), encoded by WP_028596902.1.
- Calcium [cytosol] + H+ [extracellular space] <=> H+ [cytosol] + Calcium [extracellular space]. Calcium transport inout via proton antiporter, encoded by WP_043110728.1.
- ATP [cytosol] + Cadmium [cytosol] + H2O [cytosol] => ADP [cytosol] + H+ [cytosol] + Phosphate [cytosol] + Cadmium [extracellular space]. Cadmium transport out via ABC system (EC 3.6.3.46), encoded by WP_028600034.1.
- Cadmium [cytosol] + H+ [extracellular space] + Potassium [extracellular space] => H+ [cytosol] + Potassium [cytosol] + Cadmium [extracellular space]. Cadminum transport out via antiport, encoded by WP_084137383.1.
- Phosphoenolpyruvate [cytosol] + Cellobiose [extracellular space] => Pyruvate [periplasm] + 6pgg c [cytosol]. Cellobiose transport via PEP:Pyr PTS, no gene assigned.
- ATP [cytosol] + H2O [cytosol] + Choline [extracellular space] => ADP [cytosol] + Choline [cytosol] + H+ [cytosol] + Phosphate [cytosol]. Choline transport via ABC system, encoded by WP_028600744.1 and WP_052333670.1 and WP_084137611.1 and WP_084137613.1.
- ATP [cytosol] + H2O [cytosol] + Choline sulfate [extracellular space] => ADP [cytosol] + H+ [cytosol] + Phosphate [cytosol] + Choline sulfate [cytosol]. Choline sulfate transport in via ABC system, encoded by WP_028600744.1 and WP_052333670.1 and WP_084137611.1 and WP_084137613.1.
- ATP [cytosol] + H2O [cytosol] + L-Carnitine [extracellular space] => ADP [cytosol] + L-Carnitine [cytosol] + H+ [cytosol] + Phosphate [cytosol]. L-carnitine transport via ABC system, encoded by WP_028600744.1 and WP_052333670.1 and WP_084137611.1 and WP_084137613.1.
- H+ [extracellular space] + Chromate [cytosol] => H+ [cytosol] + Chromate [extracellular space]. Chromate transport out via proton antiport, encoded by WP_028598498.1.
- ATP [cytosol] + Cu2+ [cytosol] + H2O [cytosol] => ADP [cytosol] + H+ [cytosol] + Phosphate [cytosol] + Cu2+ [extracellular space]. Copper export via ATPase (EC 3.6.3.4), encoded by WP_028598732.1 or WP_028599901.1.
- H+ [extracellular space] + Diacetyl [cytosol] => H+ [cytosol] + Diacetyl [extracellular space]. Diacetyl transport out via proton antiport, no gene assigned.
- Dodecanoate (n-C12:0) [periplasm] + H+ [periplasm] => Dodecanoate (n-C12:0) [cytosol] + H+ [cytosol]. Dodecanoate transport via proton symport, no gene assigned.
- H+ [extracellular space] + Dextrin [extracellular space] => H+ [cytosol] + Dextrin [cytosol]. Dextrin transport in via proton symport, no gene assigned.
- ATP [cytosol] + H2O [cytosol] + Cys-Gly [extracellular space] => ADP [cytosol] + Cys-Gly [cytosol] + H+ [cytosol] + Phosphate [cytosol]. Dipeptide transport via ABC system  cgly, encoded by WP_028598808.1 and WP_028598809.1 and WP_028598810.1 and WP_084137167.1.
- ATP [cytosol] + H2O [cytosol] + Ethanesulfonate [extracellular space] => ADP [cytosol] + H+ [cytosol] + Phosphate [cytosol] + Ethanesulfonate [cytosol]. Ethanesulfonate transport via ABC system, encoded by WP_028598120.1 and WP_043111074.1 and WP_052333068.1.
- ATP [cytosol] + H2O [cytosol] + Fe2+ [extracellular space] => ADP [cytosol] + Fe2+ [cytosol] + H+ [cytosol] + Phosphate [cytosol]. Iron (II) transport via ABC system, encoded by WP_028597512.1 or WP_028598952.1 or (WP_028600661.1 and WP_028600662.1 and WP_084137596.1).
- Fe3+ [extracellular space] => Fe3+ [cytosol]. Ferric iron uptake, plasma membrane, encoded by WP_028597748.1 and WP_084136678.1 and WP_084136681.1.
- ATP [cytosol] + H2O [cytosol] + 2 Citrate [extracellular space] + Fe3+ [extracellular space] => ADP [cytosol] + 2 Citrate [cytosol] + Fe3+ [cytosol] + H+ [cytosol] + Phosphate [cytosol]. Iron  III  dicitrate transport via ABC system, encoded by WP_028597088.1 and WP_028598588.1 and WP_028598589.1.
- Fumarate [extracellular space] + H+ [extracellular space] <=> Fumarate [cytosol] + H+ [cytosol]. Fumarate reversible transport via symport, encoded by WP_028598633.1.
- ATP [cytosol] + H2O [cytosol] + D-Galactose [extracellular space] => ADP [cytosol] + D-Galactose [cytosol] + H+ [cytosol] + Phosphate [cytosol]. D-galactose transport via ABC system (EC 3.6.3.17), encoded by WP_028599919.1.
- Phosphoenolpyruvate [cytosol] + D-Glucosamine [extracellular space] => D-Glucosamine 6-phosphate [cytosol] + Pyruvate [cytosol]. D-glucosamine transport via PEP:Pyr PTS, encoded by WP_028596933.1 and WP_028597796.1 and WP_028599294.1.
- ATP [cytosol] + H2O [cytosol] + Gamma-butyrobetaine [extracellular space] => ADP [cytosol] + Gamma-butyrobetaine [cytosol] + H+ [cytosol] + Phosphate [cytosol]. Gamma butyrobetaine transport in via ABC system, encoded by WP_028600744.1 and WP_052333670.1 and WP_084137611.1 and WP_084137613.1.
- H+ [extracellular space] + D Gluconate [extracellular space] => H+ [cytosol] + D Gluconate [cytosol]. D gluconate transport via proton symport, no gene assigned.
- Phosphoenolpyruvate [cytosol] + D-Glucose [extracellular space] => D-Glucose 6-phosphate [cytosol] + Pyruvate [cytosol]. D-glucose transport via PEP:Pyr PTS, encoded by WP_028596933.1 and WP_028597796.1 and WP_028599294.1.
- ATP [cytosol] + H2O [cytosol] + L-Glutamine [extracellular space] => ADP [cytosol] + L-Glutamine [cytosol] + H+ [cytosol] + Phosphate [cytosol]. L-glutamine transport via ABC system (EC 3.6.3.21), encoded by WP_028600322.1 and WP_028600323.1 and WP_028600324.1 and WP_084137545.1.
- ATP [cytosol] + H2O [cytosol] + L-Glutamate [extracellular space] => ADP [cytosol] + L-Glutamate [cytosol] + H+ [cytosol] + Phosphate [cytosol]. L-glutamate transport via ABC system (EC 3.6.3.21), encoded by WP_028596842.1 and WP_028600754.1.
- L-Glutamate [extracellular space] + H+ [extracellular space] <=> L-Glutamate [cytosol] + H+ [cytosol]. L glutamate transport via proton symport  reversible, encoded by WP_028598621.1.
- ATP [cytosol] + H2O [cytosol] + Beta-1,3/1,4-glucan (Barley, n=6, Glc beta1->3,4 Glc) [extracellular space] => ADP [cytosol] + H+ [cytosol] + Phosphate [cytosol] + Beta-1,3/1,4-glucan (Barley, n=6, Glc beta1->3,4 Glc) [cytosol]. Glucan transport via ATP transporter, no gene assigned.
- ATP [cytosol] + H2O [cytosol] + Beta-1,3/1,4-glucan (Barley, n=4, Glc beta1->3,4 Glc) [extracellular space] => ADP [cytosol] + H+ [cytosol] + Phosphate [cytosol] + Beta-1,3/1,4-glucan (Barley, n=4, Glc beta1->3,4 Glc) [cytosol]. Glucan transport via ATP transporter, no gene assigned.
- L-Glutamate [extracellular space] + Sodium [extracellular space] => L-Glutamate [cytosol] + Sodium [cytosol]. Na+/glutamate symport, encoded by WP_028598621.1.
- ATP [cytosol] + H2O [cytosol] + Glycine betaine [extracellular space] => ADP [cytosol] + Glycine betaine [cytosol] + H+ [cytosol] + Phosphate [cytosol]. Glycine betaine transport via ABC system, encoded by (WP_028598075.1 and WP_028598076.1 and WP_028598077.1) or (WP_028600744.1 and WP_052333670.1 and WP_084137611.1 and WP_084137613.1).
- Glycine betaine [extracellular space] + H+ [extracellular space] <=> Glycine betaine [cytosol] + H+ [cytosol]. Glycine betaine transport via proton symport, reversible, no gene assigned.
- ATP [cytosol] + H2O [cytosol] + Glycerol 3-phosphate [extracellular space] => ADP [cytosol] + Glycerol 3-phosphate [cytosol] + H+ [cytosol] + Phosphate [cytosol]. Sn-Glycerol 3-phosphate transport via ABC system (EC 3.6.3.20), encoded by (WP_028598690.1 and WP_028599556.1 and WP_084137126.1) or (WP_028597126.1 and WP_028597128.1 and WP_028599276.1 and WP_052332868.1).
- H+ [periplasm] + Hexadecanoate (n-C16:0) [periplasm] => H+ [cytosol] + Hexadecanoate (n-C16:0) [cytosol]. Hexadecanoate transport via proton symport, encoded by WP_028598958.1.
- ATP [cytosol] + H2O [cytosol] + Hexanesulfonate [extracellular space] => ADP [cytosol] + H+ [cytosol] + Phosphate [cytosol] + Hexanesulfonate [cytosol]. Hexanesulfonate transport via ABC system, encoded by WP_028598120.1 and WP_043111074.1 and WP_052333068.1.
- Hg2+ [extracellular space] <=> Hg2+ [cytosol]. Mercury transport, encoded by WP_028598731.1.
- H+ [extracellular space] + Hydroquinone [extracellular space] <=> H+ [cytosol] + Hydroquinone [cytosol]. Hydroquinone transport inout via proton symport, no gene assigned.
- ATP [cytosol] + H2O [cytosol] + Isethionate [extracellular space] => ADP [cytosol] + H+ [cytosol] + Phosphate [cytosol] + Isethionate [cytosol]. Isethionate transport via ABC system, encoded by WP_028598120.1 and WP_043111074.1 and WP_052333068.1.
- ATP [cytosol] + H2O [cytosol] + Potassium [extracellular space] => ADP [cytosol] + H+ [cytosol] + Potassium [cytosol] + Phosphate [cytosol]. Potassium ABC transporter (EC 3.6.3.12), encoded by WP_028599596.1 and WP_028599597.1 and WP_028599598.1.
- Potassium [extracellular space] => Potassium [cytosol]. Potassium transport via uniport (facilitated diffusion), encoded by WP_028598779.1.
- Phosphoenolpyruvate [cytosol] + Lactose [extracellular space] => Pyruvate [cytosol] + Lactose-6-phosphate [cytosol]. Lactose transport via PEP:Pyr PTS, no gene assigned.
- ATP [cytosol] + H2O [cytosol] + Lactose [extracellular space] => ADP [cytosol] + H+ [cytosol] + Lactose [cytosol] + Phosphate [cytosol]. Lactose transport via ABC system (import), encoded by WP_028600083.1 and WP_028600084.1 and WP_028600085.1.
- ATP [cytosol] + H2O [cytosol] + L-Cysteate [extracellular space] => ADP [cytosol] + H+ [cytosol] + Phosphate [cytosol] + L-Cysteate [cytosol]. Cysteate transport via ABC system, encoded by WP_028598120.1 and WP_043111074.1 and WP_052333068.1.
- L-Leucine [periplasm] + Sodium [periplasm] <=> L-Leucine [cytosol] + Sodium [cytosol]. L-leucine transport in via sodium symport, no gene assigned.
- L-Lysine [cytosol] + H+ [extracellular space] => H+ [cytosol] + L-Lysine [extracellular space]. L lysine transport out via proton antiport reversible, encoded by WP_028598367.1.
- H+ [extracellular space] + L-Malate [extracellular space] <=> H+ [cytosol] + L-Malate [cytosol]. L malate reversible transport via proton symport, encoded by WP_028598633.1.
- H+ [periplasm] + L-Malate [periplasm] <=> H+ [cytosol] + L-Malate [cytosol]. Malate transport via diffusion (periplasm to cytosol), no gene assigned.
- ATP [cytosol] + H2O [cytosol] + Maltose [extracellular space] => ADP [cytosol] + H+ [cytosol] + Maltose [cytosol] + Phosphate [cytosol]. Maltose transport via ABC system (EC 3.6.3.19), encoded by (WP_028596872.1 and WP_028596873.1 and WP_028596874.1) or (WP_028599229.1 and WP_028599556.1 and WP_043111559.1) or (WP_028597126.1 and WP_028597128.1 and WP_028599276.1 and WP_052332868.1).
- ATP [cytosol] + H2O [cytosol] + Maltoheptaose [extracellular space] => ADP [cytosol] + H+ [cytosol] + Maltoheptaose [cytosol] + Phosphate [cytosol]. MALTHPabc, no gene assigned.
- ATP [cytosol] + H2O [cytosol] + Mannotetraose [extracellular space] => ADP [cytosol] + H+ [cytosol] + Phosphate [cytosol] + Mannotetraose [cytosol]. Mannotetraose transport via ABC transporter, no gene assigned.
- ATP [cytosol] + H2O [cytosol] + L-Methionine [extracellular space] => ADP [cytosol] + H+ [cytosol] + L-Methionine [cytosol] + Phosphate [cytosol]. L-methionine transport via ABC system, encoded by (WP_028597166.1 and WP_028597167.1 and WP_084137297.1) or (WP_028599338.1 and WP_028599339.1 and WP_052333337.1 and WP_052333338.1).
- ATP [cytosol] + H2O [cytosol] + L Methionine S oxide [extracellular space] => ADP [cytosol] + H+ [cytosol] + Phosphate [cytosol] + L Methionine S oxide [cytosol]. L methionine S oxide transport via ABC system, encoded by WP_028599338.1 and WP_028599339.1 and WP_052333337.1 and WP_052333338.1.
- Magnesium [extracellular space] => Magnesium [cytosol]. Magnesium transport in/out via permease (no H+), encoded by WP_028597342.1 or WP_028599254.1 or WP_028600579.1.
- ATP [cytosol] + H2O [cytosol] + Mn2+ [extracellular space] => ADP [cytosol] + H+ [cytosol] + Mn2+ [cytosol] + Phosphate [cytosol]. Manganese transport via ABC system (EC 3.6.3.35), encoded by WP_028600513.1 and WP_028600514.1 and WP_052333610.1 and WP_084137578.1.
- Phosphoenolpyruvate [cytosol] + D-Mannitol [extracellular space] => D-Mannitol 1-phosphate [cytosol] + Pyruvate [cytosol]. Mannitol transport via PEP:Pyr PTS, encoded by (WP_028597792.1 and WP_028597796.1 and WP_028599294.1) or (WP_028597792.1 and WP_028599294.1 and WP_052332842.1).
- H+ [extracellular space] + Mn2+ [extracellular space] => H+ [cytosol] + Mn2+ [cytosol]. Manganese transport in via proton symport, encoded by WP_028597539.1.
- ATP [cytosol] + H2O [cytosol] + Molybdate [extracellular space] => ADP [cytosol] + H+ [cytosol] + Molybdate [cytosol] + Phosphate [cytosol]. Molybdate transport via ABC system (EC 3.6.3.29), encoded by WP_028599386.1 and WP_028599387.1 and WP_084137391.1.
- ATP [cytosol] + H2O [cytosol] + Methanesulfonate [extracellular space] => ADP [cytosol] + H+ [cytosol] + Methanesulfonate [cytosol] + Phosphate [cytosol]. Methanesulfonate transport via ABC system, encoded by WP_028598120.1 and WP_043111074.1 and WP_052333068.1.
- H+ [periplasm] + Ammonium [periplasm] => H+ [cytosol] + Ammonium [cytosol]. Ammonia ireversible transport (periplasm), encoded by WP_028599514.1.
- ATP [cytosol] + H2O [cytosol] + Nickel [extracellular space] => ADP [cytosol] + H+ [cytosol] + Nickel [cytosol] + Phosphate [cytosol]. Nickel transport via ABC system (EC 3.6.3.24), encoded by WP_028599986.1 and WP_028599987.1 and WP_028600408.1 and WP_052333576.1 and WP_084137557.1.
- H+ [extracellular space] + Nitrate [extracellular space] => H+ [cytosol] + Nitrate [cytosol]. Nitrate transport in via proton symport, encoded by WP_028598606.1.
- H+ [periplasm] + Undecaprenyl diphosphate galactose-rhamnose-mannose-abequose-acetyl [cytosol] => H+ [cytosol] + Undecaprenyl diphosphate galactose-rhamnose-mannose-abequose-acetyl [periplasm]. O-antigen unit (O5) translocase, no gene assigned.
- Undecaprenyl diphosphate galactose-rhamnose-mannose-abequose-acetyl [periplasm] => Undecaprenyl diphosphate galactose-rhamnose-mannose-abequose-acetyl [extracellular space]. O-antigen unit (O5) translocase, no gene assigned.
- H+ [extracellular space] + L-Phenylalanine [extracellular space] <=> H+ [cytosol] + L-Phenylalanine [cytosol]. L phenylalanine reversible transport via proton symport, encoded by WP_052333187.1.
- ATP [cytosol] + H2O [cytosol] + Phosphate [extracellular space] => ADP [cytosol] + H+ [cytosol] + 2 Phosphate [cytosol]. Phosphate transport via ABC system (EC 3.6.3.27), encoded by WP_028597807.1 or WP_084136705.1 or (WP_028597804.1 and WP_028597805.1 and WP_028597807.1 and WP_084136702.1 and WP_084136705.1).
- 3 Sodium [extracellular space] + Phosphate [extracellular space] => 3 Sodium [cytosol] + Phosphate [cytosol]. Phosphate transport in/out via three Na+ symporter, encoded by WP_028597072.1.
- H+ [extracellular space] + Raffinose [extracellular space] => H+ [cytosol] + Raffinose [cytosol]. Raffinose transport in via proton symport, no gene assigned.
- ATP [cytosol] + H2O [cytosol] + D-Ribose [extracellular space] => ADP [cytosol] + H+ [cytosol] + Phosphate [cytosol] + D-Ribose [cytosol]. D-ribose transport via ABC system (EC 3.6.3.17), encoded by WP_028596859.1 and WP_028597188.1 and WP_028599780.1 and WP_028600003.1.
- H+ [extracellular space] + Sulfate [extracellular space] => H+ [cytosol] + Sulfate [cytosol]. Sulfate transport in via proton symport, encoded by WP_028600272.1.
- ATP [cytosol] + H2O [cytosol] + Spermidine [extracellular space] => ADP [cytosol] + H+ [cytosol] + Phosphate [cytosol] + Spermidine [cytosol]. Spermidine transport via ABC system (EC 3.6.3.31), encoded by WP_028598080.1 and WP_028598081.1 and WP_052333057.1 and WP_084136834.1.
- Sulfur [extracellular space] <=> Sulfur [cytosol]. Sulfur diffusion, spontaneous (no gene).
- ATP [cytosol] + H2O [cytosol] + Sulfoacetate [extracellular space] => ADP [cytosol] + H+ [cytosol] + Phosphate [cytosol] + Sulfoacetate [cytosol]. Sulfoacetate transport via ABC system, encoded by WP_028598120.1 and WP_043111074.1 and WP_052333068.1.
- ATP [cytosol] + H2O [cytosol] + Taurine [extracellular space] => ADP [cytosol] + H+ [cytosol] + Phosphate [cytosol] + Taurine [cytosol]. Taurine transport via ABC system (EC 3.6.3.36), encoded by WP_028598120.1 and WP_043111074.1 and WP_052333068.1.
- H+ [periplasm] + Tetradecanoate (n-C14:0) [periplasm] => H+ [cytosol] + Tetradecanoate (n-C14:0) [cytosol]. Tetradecanoate transport via proton symport, no gene assigned.
- H+ [extracellular space] + L-Tyrosine [extracellular space] <=> H+ [cytosol] + L-Tyrosine [cytosol]. L tyrosine reversible transport via proton symport, encoded by WP_052333187.1.
- H+ [extracellular space] + Uracil [extracellular space] => H+ [cytosol] + Uracil [cytosol]. Uracil transport in via proton symport, encoded by WP_028599253.1.
- H+ [extracellular space] + Urate [extracellular space] <=> H+ [cytosol] + Urate [cytosol]. Urate permease, encoded by WP_043111302.1.
- H+ [extracellular space] + Xanthine [extracellular space] => H+ [cytosol] + Xanthine [cytosol]. Xanthine transport in via proton symport, encoded by WP_043111302.1.
- ATP [cytosol] + H2O [cytosol] + D-Xylose [extracellular space] => ADP [cytosol] + H+ [cytosol] + Phosphate [cytosol] + D-Xylose [cytosol]. D-xylose transport via ABC system, encoded by WP_028598387.1 and WP_028598388.1 and WP_028598389.1.
- ATP [cytosol] + H2O [cytosol] + Xylan (4 backbone units, 1 glcur side chain) [extracellular space] => ADP [cytosol] + H+ [cytosol] + Phosphate [cytosol] + Xylan (4 backbone units, 1 glcur side chain) [cytosol]. Oligo-xylan ABC transport, no gene assigned.
- ATP [cytosol] + H2O [cytosol] + Co2+ [extracellular space] => ADP [cytosol] + Co2+ [cytosol] + H+ [cytosol] + Phosphate [cytosol]. Cobalt transport via ABC system, encoded by (WP_028599345.1 and WP_084137387.1) or (WP_028599356.1 and WP_084137388.1).
- Co2+ [cytosol] <=> Co2+ [extracellular space]. Cobalt (Co+2) transport via diffusion (extracellular to cytoplasm), encoded by WP_028599254.1.
- H+ [extracellular space] + Nitrite [extracellular space] <=> H+ [cytosol] + Nitrite [cytosol]. Nitrite transport in via proton symport, reversible, encoded by WP_052333336.1.
- Nitrite [cytosol] + H+ [extracellular space] => H+ [cytosol] + Nitrite [extracellular space]. Nitrite transport out via proton antiport, encoded by WP_052333336.1.
- Zinc [cytosol] + H+ [extracellular space] + Potassium [extracellular space] => H+ [cytosol] + Potassium [cytosol] + Zinc [extracellular space]. Zinc transport out via antiport, encoded by WP_084137383.1.
- ATP [cytosol] + H2O [cytosol] + Zinc [extracellular space] => ADP [cytosol] + H+ [cytosol] + Phosphate [cytosol] + Zinc [cytosol]. Zinc transport via ABC system (EC 3.6.3.5), encoded by WP_028599666.1 and WP_028599667.1 and WP_028599668.1.